Tetrahydrofolate interconversion in Posidoniimonas corsicana

Class: One-carbon metabolism. Proteins placed by automatic annotation (unreviewed entries).

Member: glycine hydroxymethyltransferase (EC 2.1.2.1). Genes: glyA (KOR34_48070, A0A5C5UWK9)
  (6R)-5,10-methylene-5,6,7,8-tetrahydrofolate + glycine + H2O = (6S)-5,6,7,8-tetrahydrofolate + L-serine [RHEA:15481]
Member: methylenetetrahydrofolate reductase (NADH) (EC 1.5.1.54); methylenetetrahydrofolate reductase [NAD(P)H] (EC 1.5.1.20). Genes: metF (KOR34_34600, A0A5C5V744)
  (6S)-5-methyl-5,6,7,8-tetrahydrofolate + NAD(+) = (6R)-5,10-methylene-5,6,7,8-tetrahydrofolate + NADH + H(+) [RHEA:19821]
Member: methenyltetrahydrofolate cyclohydrolase (EC 3.5.4.9); methylenetetrahydrofolate dehydrogenase (NADP(+)) (EC 1.5.1.5). Genes: folD (KOR34_28360, A0A5C5VIX1)
  (6R)-5,10-methenyltetrahydrofolate + H2O = (6R)-10-formyltetrahydrofolate + H(+) [RHEA:23700]
  (6R)-5,10-methylene-5,6,7,8-tetrahydrofolate + NADP(+) = (6R)-5,10-methenyltetrahydrofolate + NADPH [RHEA:22812]
